Malonyl-CoA biosynthesis in Candidatus Pelagibacter ubique HTCC1062

Class: Lipid metabolism. Proteins placed by automatic annotation (unreviewed entries).

Sub-pathway: malonyl-CoA from acetyl-CoA
Step 1 of 1: biotin carboxylase (EC 6.3.4.14). Genes: SAR11_0726 (Q4FMP4)
  N(6)-biotinyl-L-lysyl-[protein] + hydrogencarbonate + ATP = N(6)-carboxybiotinyl-L-lysyl-[protein] + ADP + phosphate + H(+) [RHEA:13501]
